# Protein translocation > nucleus > nucleocytoplasmic transport > cargo receptor activities > export karyopherin (XPO2)

Organism: Vanilla planifolia
Source: MapMan bin assignment (PLAZA 5.0)

Genes assigned to this bin (1):
- HPP92_002938

Identifier: 23.5.1.2.10
Parent bin: Protein translocation > nucleus > nucleocytoplasmic transport > cargo receptor activities
